Organism: Agromyces intestinalis. Proteins placed by automatic annotation (unreviewed entries).

Member: phosphoenolpyruvate carboxykinase (GTP) (EC 4.1.1.32). Genes: pckG (FLP10_03720, A0A5C1YMJ8)
  oxaloacetate + GTP = phosphoenolpyruvate + GDP + CO2 [RHEA:10388]
Member: fructose-bisphosphatase (EC 3.1.3.11). Genes: FLP10_14390 (A0A5C1YH28), glpX (FLP10_14395, A0A5C1YIY7)
  beta-D-fructose 1,6-bisphosphate + H2O = beta-D-fructose 6-phosphate + phosphate [RHEA:11064]
Member: triose-phosphate isomerase (EC 5.3.1.1). Genes: tpiA (FLP10_16950, A0A5C1YLF1)
  D-glyceraldehyde 3-phosphate = dihydroxyacetone phosphate [RHEA:18585]
Member: pyruvate carboxylase (EC 6.4.1.1). Genes: FLP10_01340 (A0A5C1YC73)
  hydrogencarbonate + pyruvate + ATP = oxaloacetate + ADP + phosphate + H(+) [RHEA:20844]

Pathway: gluconeogenesis (carbohydrate biosynthesis) in Agromyces intestinalis.
